Organism: Altererythrobacter epoxidivorans. Proteins placed by automatic annotation (unreviewed entries).

Sub-pathway: acetoacetate and fumarate from L-phenylalanine
Step 1 of 6: phenylalanine 4-monooxygenase (EC 1.14.16.1). Genes: AMC99_02363 (A0A0M4MXI3)
  (6R)-L-erythro-5,6,7,8-tetrahydrobiopterin + L-phenylalanine + O2 = (4aS,6R)-4a-hydroxy-L-erythro-5,6,7,8-tetrahydrobiopterin + L-tyrosine [RHEA:20273]

Pathway: L-phenylalanine degradation (amino-acid degradation) in Altererythrobacter epoxidivorans.
